dopamine degradation in Dictyota dichotoma
Subsystem of 16bestgem Dictyota dichotoma MALE, a genome-scale metabolic model of Dictyota dichotoma. It holds 3 reactions and 8 genes.

1. 3,4-Dihydroxyphenylacetaldehyde:NAD+ oxidoreductase
   3,4-dihydroxyphenylacetaldehyde + NAD+ + H2O → 2 H+ + (3,4-dihydroxyphenyl)acetate + NADH  (cytosol)
   Genes: (D_dichotoma_M_contig1301_2343_1) or (D_dichotoma_M_contig1190_1543_1) or (D_dichotoma_M_contig510_15497_1 and D_dichotoma_M_contig4100_13431_1) or (D_dichotoma_M_contig945_20169_1) or (D_dichotoma_M_contig1089_759_1)

2. S-Adenosyl-L-methionine:catechol O-methyltransferase
   S-adenosyl-L-methionine + (3,4-dihydroxyphenyl)acetate → H+ + homovanillate + S-adenosyl-L-homocysteine  (cytosol)
   Genes: D_dichotoma_M_contig1008_150_1 and D_dichotoma_M_contig1008_149_1

3. S-Adenosyl-L-methionine:catechol O-methyltransferase
   S-adenosyl-L-methionine + dopamine → H+ + S-adenosyl-L-homocysteine + 3-methoxytyramine  (cytosol)
   Genes: D_dichotoma_M_contig1008_150_1 and D_dichotoma_M_contig1008_149_1

Genes: D_dichotoma_M_contig1301_2343_1, D_dichotoma_M_contig1190_1543_1, D_dichotoma_M_contig510_15497_1, D_dichotoma_M_contig4100_13431_1, D_dichotoma_M_contig945_20169_1, D_dichotoma_M_contig1089_759_1, D_dichotoma_M_contig1008_150_1, D_dichotoma_M_contig1008_149_1